Organism: Rubripirellula lacrimiformis K22.7, genome GCF_007741535.1 (Planctomycetota); 3 of 6 orthologous groups of one pathway present.

- PpsA, Phosphoenolpyruvate synthase/pyruvate phosphate dikinase (COG0574; EC 2.7.9.1;EC 2.7.9.2): K227x_RS07175 (WP_145168896.1, 883 aa)
- PckA, Phosphoenolpyruvate carboxykinase, ATP-dependent (COG1866; EC 4.1.1.49): K227x_RS20340 (WP_145172396.1, 528 aa)
- SuhB, Archaeal fructose-1,6-bisphosphatase (COG0483; EC 3.1.3.11): K227x_RS04380 (WP_145168247.1, 272 aa), K227x_RS17040 (WP_145171325.1, 264 aa), K227x_RS20110 (WP_145172323.1, 272 aa)
Not found in this genome: PckG (COG1274), Fbp (COG0158), FbpC (COG3855)

Pathway or system: Gluconeogenesis.
